A KEGG organism pathway
Organism: Gambusia affinis (western mosquitofish) (Eukaryotes > Animals > Fishes > other Teleostei)
The steps and any description are KEGG's general ones. This genome's genes are matched to them by orthology.

Reactions:
* Sulfate <=> Adenylyl sulfate. ATP + Sulfate <=> Diphosphate + Adenylyl sulfate (R00529, EC 2.7.7.4). Catalysed by 3'-phosphoadenosine 5'-phosphosulfate synthase: 122842975, papss1 (122829085).
* Adenylyl sulfate => 3'-Phosphoadenylyl sulfate. ATP + Adenylyl sulfate <=> ADP + 3'-Phosphoadenylyl sulfate (R00509, EC 2.7.1.25). Catalysed by 3'-phosphoadenosine 5'-phosphosulfate synthase: 122842975, papss1.
* 3'-Phosphoadenylyl sulfate => Adenylyl sulfate. 3'-Phosphoadenylyl sulfate + H2O <=> Adenylyl sulfate + Orthophosphate (R00508, EC 3.1.3.7). Catalysed by 3'(2'), 5'-bisphosphate nucleotidase: bpnt1 (122824913); Golgi-resident PAP phosphatase: bpnt2 (122841168).
* Sulfite => Sulfate. Sulfite + Oxygen + H2O <=> Sulfate + Hydrogen peroxide (R00533, EC 1.8.3.1). Catalysed by sulfite oxidase: suox (122833532).
* Hydrogen sulfide => S-Sulfanylglutathione. Hydrogen sulfide + Glutathione + Quinone <=> S-Sulfanylglutathione + Hydroquinone (R11929, EC 1.8.5.8). Catalysed by eukaryotic sulfide quinone oxidoreductase: sqor (122835902).
* S-Sulfanylglutathione => Sulfite. S-Sulfanylglutathione + Oxygen + H2O <=> Glutathione + Sulfite (R08678, EC 1.13.11.18). Catalysed by sulfur dioxygenase: 122830758, ethe1 (122830762).
* Methanethiol => Hydrogen sulfide. Methanethiol + Oxygen + H2O <=> Hydrogen sulfide + Formaldehyde + Hydrogen peroxide (R01851, EC 1.8.3.4). Catalysed by methanethiol oxidase: selenbp1 (122830920).
* Thiosulfate => Sulfite. Thiosulfate + Cyanide ion <=> Sulfite + Thiocyanate (R01931, EC 2.8.1.1). Catalysed by thiosulfate/3-mercaptopyruvate sulfurtransferase: 122830321, 122822226, 122822228.

Compounds on the reference map, across all species:
Acetate; Succinate; 3'-Phosphoadenylyl sulfate; Adenosine 3',5'-bisphosphate; Sulfate; L-Serine; Acetaldehyde; Sulfur; Sulfite; L-Cysteine; L-Homocysteine; Adenylyl sulfate; Taurine; L-Homoserine; Hydrogen sulfide; Thiosulfate; Methanethiol; Dimethyl sulfide; O-Acetyl-L-serine; O-Succinyl-L-homoserine; Trithionate; Tetrathionate; 2-(Methylthio)ethanesulfonate; S,S-Dimethyl-beta-propiothetin; 3-(Methylthio)propanoate; Dimethyl sulfone; Dimethyl sulfoxide; Methanesulfonic acid; Alkanesulfonate; S-Sulfanylglutathione; Polysulfide; 3-(Methylthio)propanoyl-CoA; 3-(Methylthio)acryloyl-CoA; Protein-trisulfide

The pathway described above: Sulfur metabolism - Gambusia affinis (western mosquitofish)
KEGG pathway gaf00920
Class: Metabolism > Energy metabolism

Sulfur is an essential element for life and the metabolism of organic sulfur compounds plays an important role in the global sulfur cycle. Sulfur occurs in various oxidation states ranging from +6 in sulfate to -2 in sulfide (H2S). Sulfate reduction can occur in both an energy consuming assimilatory pathway and an energy producing dissimilatory pathway. The assimilatory pathway, which is found in a wide range of organisms, produces reduced sulfur compounds for the biosynthesis of S-containing amino acids and does not lead to direct excretion of sulfide. In the dissimilatory pathway, which is restricted to obligatory anaerobic bacterial and archaeal lineages, sulfate (or sulfur) is the terminal electron acceptor of the respiratory chain producing large quantities of inorganic sulfide. Both pathways start from the activation of sulfate by reaction with ATP to form adenylyl sulfate (APS). In the assimilatory pathway APS is converted to 3'-phosphoadenylyl sulfate (PAPS) and then reduced to sulfite, and sulfite is further reduced to sulfide by the assimilatory sulfite reductase. In the dissimilatory pathway APS is directly reduced to sulfite, and sulfite is further reduced to sulfide by the dissimilatory sulfite reductase. The capacity for oxidation of sulfur is quite widespread among bacteria and archaea, comprising phototrophs and chemolithoautotrophs. The SOX (sulfur-oxidation) system is a well-known sulfur oxidation pathway and is found in both photosynthetic and non-photosynthetic sulfur-oxidizing bacteria. Green sulfur bacteria and purple sulfur bacteria carry out anoxygenic photosynthesis with reduced sulfur compounds such as sulfide and elemental sulfur, as well as thiosulfate (in some species with the SOX system), as the electron donor for photoautotrophic growth. In some chemolithoautotrophic sulfur oxidizers (such as Thiobacillus denitrificans), it has been suggested that dissimilatory sulfur reduction enzymes operate in the reverse direction, forming a sulfur oxidation pathway from sulfite to APS and then to sulfate.

Related pathways:
* Glycine, serine and threonine metabolism; Cysteine and methionine metabolism
